RNA degradation - Staphylococcus muscae
KEGG pathway smus03018
Organism: Staphylococcus muscae (Prokaryotes > Bacteria > Bacilli > Staphylococcus)
Derived from the reference map by orthology, which does not show that the pathway is active here.
Only part of this genome's gene assignments is listed here.
Class: Genetic Information Processing > Folding, sorting and degradation

Genes
  pfkA (C7J88_01520): 6-phosphofructokinase [K00850; EC 2.7.1.11]
  C7J88_03790: RNA degradosome polyphosphate kinase [K00937; EC 2.7.4.1]
  pnp (C7J88_01245): polyribonucleotide nucleotidyltransferase [K00962; EC 2.7.7.8]
  C7J88_09360: phosphopyruvate hydratase [K01689; EC 4.2.1.11]
  C7J88_02550: ATP-dependent DNA helicase RecQ [K03654; EC 5.6.2.4]
  recQ (C7J88_09030): DNA helicase RecQ [K03654; EC 5.6.2.4]
  hfq (C7J88_01395): host factor-I protein [K03666]
  groL (C7J88_04420): chaperonin GroEL [K04077; EC 5.6.1.7]
  C7J88_04670: ATP-dependent helicase [K05592; EC 5.6.2.7]
  rnr (C7J88_09390): ribonuclease R [K12573; EC 3.1.13.1]
  rny (C7J88_01305): ribonucrease Y [K18682; EC 3.1.-.-]
